One subsystem of EMBL GEMs Pseudoalteromonas ruthenica CP76, a genome-scale metabolic model of Pseudoalteromonas ruthenica CP76: 31 reactions and 26 genes.
The model file names no subsystems; reactions are grouped by the subsystem or pathway that their identifiers have in BiGG, VMH, KEGG or MetaCyc, so a group may be only a fragment of its pathway.

1. Acetoacetate transport via proton symport
   Acetoacetate [extracellular space] + H+ [extracellular space] <-> Acetoacetate [cytosol] + H+ [cytosol]
   Genes: WP_022946694.1

2. Acetaldehyde reversible transport
   Acetaldehyde [extracellular space] <-> Acetaldehyde [cytosol]
   Genes: none (spontaneous)

3. L alanine reversible transport via proton symport
   L-Alanine [extracellular space] + H+ [extracellular space] <-> L-Alanine [cytosol] + H+ [cytosol]
   Genes: WP_022943763.1 or ACXAEG_RS05715

4. Alanine-Sodium symporter
   L-Alanine [extracellular space] + Sodium [extracellular space] -> L-Alanine [cytosol] + Sodium [cytosol]
   Genes: ACXAEG_RS05715

5. Butyrate transport via proton symport, reversible
   Butyrate (n-C4:0) [extracellular space] + H+ [extracellular space] <-> Butyrate (n-C4:0) [cytosol] + H+ [cytosol]
   Genes: WP_022946694.1

6. Benzoate transport (diffusion)
   Benzoate [extracellular space] <-> Benzoate [cytosol]
   Genes: none (spontaneous)

7. Choline transport via proton symport
   Choline [extracellular space] + H+ [extracellular space] <-> Choline [cytosol] + H+ [cytosol]
   Genes: WP_022943851.1

8. CO2 transporter via diffusion
   CO2 [extracellular space] <-> CO2 [cytosol]
   Genes: none (spontaneous)

9. Deoxyadenosine transport in via proton symport
   Deoxyadenosine [extracellular space] + H+ [extracellular space] -> Deoxyadenosine [cytosol] + H+ [cytosol]
   Genes: ACXAEG_RS15770

10. Deoxycytidine transport in via proton symport
   Deoxycytidine [extracellular space] + H+ [extracellular space] -> Deoxycytidine [cytosol] + H+ [cytosol]
   Genes: ACXAEG_RS15770

11. Deoxyuridine transport in via proton symport
   Deoxyuridine [extracellular space] + H+ [extracellular space] -> Deoxyuridine [cytosol] + H+ [cytosol]
   Genes: ACXAEG_RS15770

12. Ethanolamine transport via diffusion  extracellular
   Ethanolamine [extracellular space] <-> Ethanolamine [cytosol]

13. D-glucose transport in via proton symport
   D-Glucose [extracellular space] + H+ [extracellular space] -> D-Glucose [cytosol] + H+ [cytosol]
   Genes: WP_026111389.1

14. Glycine reversible transport via proton symport
   Glycine [extracellular space] + H+ [extracellular space] <-> Glycine [cytosol] + H+ [cytosol]
   Genes: WP_022943763.1 or ACXAEG_RS05715

15. H2O transport via diffusion
   H2O [extracellular space] <-> H2O [cytosol]
   Genes: none (spontaneous)

16. H2St
   Hydrogen sulfide [extracellular space] <-> Hydrogen sulfide [cytosol]
   Genes: none (spontaneous)

17. Potassium reversible transport  via proton symport
   H+ [extracellular space] + Potassium [extracellular space] -> H+ [cytosol] + Potassium [cytosol]
   Genes: ACXAEG_RS14975 or WP_022945718.1 or WP_022946670.1

18. Lactose transport via proton symport
   H+ [extracellular space] + Lactose [extracellular space] <-> H+ [cytosol] + Lactose [cytosol]

19. L lactate reversible transport via proton symport
   H+ [extracellular space] + L-Lactate [extracellular space] <-> H+ [cytosol] + L-Lactate [cytosol]

20. Sodium proton antiporter  HNA is 11
   Sodium [cytosol] + H+ [extracellular space] -> H+ [cytosol] + Sodium [extracellular space]
   Genes: ACXAEG_RS04820 or ACXAEG_RS04815 or ACXAEG_RS04810 or WP_022945689.1 or ACXAEG_RS04800 or WP_022945691.1 or ACXAEG_RS09465 or WP_022946887.1

21. Sodium proton antiporter (H:NA is 1.5)
   2 Sodium [cytosol] + 3 H+ [extracellular space] -> 3 H+ [cytosol] + 2 Sodium [extracellular space]
   Genes: WP_022944212.1

22. Ammonia reversible transport
   Ammonium [extracellular space] <-> Ammonium [cytosol]
   Genes: WP_022944589.1 (can also be spontaneous)

23. NO transport (diffusion)
   Nitric oxide [extracellular space] <-> Nitric oxide [cytosol]

24. O2 transport  diffusion
   O2 [extracellular space] <-> O2 [cytosol]
   Genes: none (spontaneous)

25. Phosphate reversible transport via symport
   H+ [extracellular space] + Phosphate [extracellular space] <-> H+ [cytosol] + Phosphate [cytosol]
   Genes: ACXAEG_RS12565 or WP_022945829.1

26. L proline reversible transport via proton symport
   H+ [extracellular space] + L-Proline [extracellular space] <-> H+ [cytosol] + L-Proline [cytosol]
   Genes: WP_026111087.1

27. Na+/Proline-L symporter
   Sodium [extracellular space] + L-Proline [extracellular space] -> Sodium [cytosol] + L-Proline [cytosol]
   Genes: WP_022946038.1

28. Putrescine/ornithine antiporter
   Ornithine [cytosol] + Putrescine [extracellular space] <-> Putrescine [cytosol] + Ornithine [extracellular space]
   Genes: WP_022944128.1

29. Spermidine transport out via proton antiport
   Spermidine [cytosol] + H+ [extracellular space] -> H+ [cytosol] + Spermidine [extracellular space]
   Genes: ACXAEG_RS13390

30. Uracil transport via facilated diffusion
   Uracil [extracellular space] <-> Uracil [cytosol]
   Genes: ACXAEG_RS02900

31. Uridine transport in via proton symport
   H+ [extracellular space] + Uridine [extracellular space] -> H+ [cytosol] + Uridine [cytosol]
   Genes: ACXAEG_RS15770

Genes: WP_022946694.1, WP_022943763.1, ACXAEG_RS05715, WP_022943851.1, ACXAEG_RS15770, WP_026111389.1, ACXAEG_RS14975, WP_022945718.1, WP_022946670.1, ACXAEG_RS04820, ACXAEG_RS04815, ACXAEG_RS04810, WP_022945689.1, ACXAEG_RS04800, WP_022945691.1, ACXAEG_RS09465, WP_022946887.1, WP_022944212.1, WP_022944589.1, ACXAEG_RS12565, WP_022945829.1, WP_026111087.1, WP_022946038.1, WP_022944128.1, ACXAEG_RS13390, ACXAEG_RS02900

Subsystem: Transport, extracellular